Glycine biosynthesis in Pedococcus badiiscoriae

Class: Amino-acid biosynthesis. Proteins placed by automatic annotation (unreviewed entries).

Sub-pathway: glycine from L-serine
Step 1 of 1: glycine hydroxymethyltransferase (EC 2.1.2.1). Genes: glyA (BJ986_000527, A0A852WBL2)
  (6R)-5,10-methylene-5,6,7,8-tetrahydrofolate + glycine + H2O = (6S)-5,6,7,8-tetrahydrofolate + L-serine [RHEA:15481]
